Organism: Phyllostachys edulis
Source: MapMan bin assignment (PLAZA 5.0)

Genes assigned to this bin (2):
- PH02Gene06040
- PH02Gene41121

MapMan bin: External stimuli response > light > red/far red light > phytochrome-mediated agravitropism > regulator (GIL1)
Identifier: 26.1.1.8.1
Parent bin: External stimuli response > light > red/far red light > phytochrome-mediated agravitropism
